Galactose metabolism - Hydrogenophaga sp. SNF1
KEGG pathway hydr00052
Organism: Hydrogenophaga sp. SNF1 (Prokaryotes > Bacteria > Betaproteobacteria > Hydrogenophaga)
Projected from a reference pathway through KEGG orthologs, so not all of it need apply to this organism.
Class: Metabolism > Carbohydrate metabolism

Reactions:
- UDP-alpha-D-galactose <=> UDP-glucose. UDP-glucose <=> UDP-alpha-D-galactose (R00291, EC 5.1.3.2). Catalysed by UDP-glucose 4-epimerase: galE (SOM08_16240), SOM08_20260, SOM08_01295.
- alpha-D-Glucose <=> alpha-D-Glucose 6-phosphate. ATP + alpha-D-Glucose <=> ADP + alpha-D-Glucose 6-phosphate (R01786, EC 2.7.1.2). Catalysed by glucokinase: glk (SOM08_02650).
- D-Glucose 1-phosphate <=> UDP-glucose. UTP + D-Glucose 1-phosphate <=> Diphosphate + UDP-glucose (R00289, EC 2.7.7.9). Catalysed by UTP--glucose-1-phosphate uridylyltransferase: galU (SOM08_16230).

Compounds on the reference map, across all species:
UDP-glucose; D-Glucose; UDP-alpha-D-galactose; D-Fructose 6-phosphate; Sucrose; D-Fructose; D-Glucose 1-phosphate; Glycerone phosphate; Glycerol; D-Glyceraldehyde 3-phosphate; D-Galactose; myo-Inositol; D-Mannose; Lactose; alpha-D-Glucose; alpha-D-Galactose 1-phosphate; Raffinose; D-Glyceraldehyde; alpha-D-Glucose 6-phosphate; D-Sorbitol; D-Tagatose; D-Galactonate; alpha-D-Galactose; D-Tagatose 6-phosphate; D-Galactose 6-phosphate; N-Acetyl-D-galactosamine; 2-Dehydro-3-deoxy-D-galactonate; alpha-D-Galactosyl-(1->3)-1D-myo-inositol; 2-Dehydro-3-deoxy-6-phospho-D-galactonate; Stachyose; Galactitol; D-Galactosamine; D-Galactono-1,5-lactone; D-Galactono-1,4-lactone; UDP-alpha-D-galactofuranose; D-Tagatose 1,6-bisphosphate; Lactose 6'-phosphate; Melibiitol; Epimelibiose; 3-beta-D-Galactosyl-sn-glycerol; Melibiose; D-Gal alpha 1->6D-Gal alpha 1->6D-Glucose; Galactan; Galactitol 1-phosphate; N-Acetyl-D-galactosamine 6-phosphate; D-Galactosamine 6-phosphate

Related pathways:
- Glycolysis / Gluconeogenesis; Pentose phosphate pathway; Pentose and glucuronate interconversions; Fructose and mannose metabolism; Amino sugar and nucleotide sugar metabolism
